Vitamin B2 metabolism in Vibrio cholerae A1552
Subsystem of AGORA2 Vibrio cholerae A1552, a genome-scale metabolic model of Vibrio cholerae A1552, version 2.01. It holds 11 reactions and 13 genes.

reaction | equation | compartment | EC | gene rule | PMID
3,4-Dihydroxy-2-butanone-4-phosphate synthase | D-ribulose 5-phosphate(2-) -> 3,4-dihydroxy-2-butanone 4-phosphate + Formate + H+ | cytosol | 4.1.99.12 | (C1H56_RS19525 or C1H56_RS10340) and (C1H56_RS10340 or C1H56_RS05080) | -
riboflavin synthase | 4-(1-D-Ribitylamino)-5-aminouracil + 3,4-dihydroxy-2-butanone 4-phosphate -> 6,7-Dimethyl-8-(1-D-ribityl)lumazine + 2 H2O + phosphate | cytosol | 2.5.1.9 | C1H56_RS10335 | -
riboflavin synthase | 2 6,7-Dimethyl-8-(1-D-ribityl)lumazine -> 4-(1-D-Ribitylamino)-5-aminouracil + Riboflavin | cytosol | 2.5.1.9 | C1H56_RS10345 | -
Riboflavin Kinase | ATP + Riboflavin -> ADP + FMN + H+ | cytosol | 2.7.1.26 | C1H56_RS02260 and C1H56_RS02260 | -
FMN Adenylyltransferase | ATP + FMN + H+ -> FAD + Diphosphate | cytosol | 2.7.7.2 | C1H56_RS02260 and C1H56_RS02260 | -
Ferroxidase | 4 Fe2+ + 4 H+ + O2 -> 4 Fe3+ + 2 H2O | cytosol | 1.16.3.1 | C1H56_RS12840 | -
GTP cyclohydrolase II | GTP + 3 H2O -> 2,5-Diamino-6-hydroxy-4-(5-phosphoribosylamino)-pyrimidine + Formate + 2 H+ + Diphosphate | cytosol | 3.5.4.25 | C1H56_RS10340 or C1H56_RS05080 | -
diaminohydroxyphosphoribosylaminopyrimidine deaminase | 2,5-Diamino-6-hydroxy-4-(5-phosphoribosylamino)-pyrimidine + H2O + H+ -> 5-Amino-6-(5-phosphoribosylamino)uracil + Ammonium | cytosol | 3.5.4.26 | C1H56_RS10350 and C1H56_RS10350 | -
5-amino-6-(5-phosphoribosylamino)uracil reductase | 5-Amino-6-(5-phosphoribosylamino)uracil + H+ + NADPH -> 5-Amino-6-(5-phosphoribitylamino)uracil + NADP+ | cytosol | 1.1.1.193 | C1H56_RS10350 | -
GTP diphosphokinase | ATP + GTP -> AMP + Guanosine 3-diphosphate 5-triphosphate + H+ | cytosol | 2.7.6.5 | C1H56_RS11195 or C1H56_RS12470 | -
5-Nucleotidase (dTMP) | H2O + NMN -> phosphate + N-Ribosylnicotinamide | cytosol | 3.1.3.35, 3.1.3.5, 3.1.3.89 | C1H56_RS09810 or C1H56_RS17085 or C1H56_RS11025 | -